L-homocysteine biosynthesis in Burkholderia singularis

Class: Amino-acid biosynthesis. Proteins placed by automatic annotation (unreviewed entries).

Sub-pathway: L-homocysteine from S-adenosyl-L-homocysteine
Step 1 of 1: adenosylhomocysteinase (EC 3.13.2.1). Genes: ahcY (WS67_10975, A0A124P974)
  S-adenosyl-L-homocysteine + H2O = L-homocysteine + adenosine [RHEA:21708]
